A KEGG organism pathway
Organism: Entamoeba histolytica (Eukaryotes > Protists > Amoebozoa > Entamoeba)
Genes are placed on KEGG's reference pathway by orthology. The organism may not use every step.

## Genes
- 5.t00055 (EHI_110360): hypothetical protein [K03123]
- 183.t00017 (EHI_050980): hypothetical protein [K03124]
- 40.t00019 (EHI_077240): TATA binding protein [K03120]
- 115.t00027 (EHI_112050): transcription initiation factor TFIID [K03120]
- EHI_020610: transcription initiation factor TFIID [K03120]
- 3.t00043 (EHI_093770): bromodomain protein [K03125; EC 2.3.1.48, 2.7.11.1]
- 292.t00013 (EHI_108470): hypothetical protein [K03128]
- 113.t00005 (EHI_137090): TFIID subunit [K03132]
- 14.t00057 (EHI_184680): hypothetical protein [K14649]
- 68.t00035 (EHI_105280): hypothetical protein [K03134]
- 39.t00053 (EHI_198960): transcription initiation factor TFIID subunit 5 [K03130]
- 18.t00034 (EHI_118200): hypothetical protein [K03126]
- 222.t00013 (EHI_091460): TFIID subunit [K03131]
- 82.t00003 (EHI_095080): hypothetical protein [K03133]
- 81.t00027 (EHI_023040): hypothetical protein [K03135]
- 117.t00037 (EHI_126320): hypothetical protein [K03127]
- 35.t00002 (EHI_182880): TFIIH basal transcription factor complex subunit [K03142]
- 222.t00004 (EHI_091540): hypothetical protein [K03143]
- 7.t00062 (EHI_192400): hypothetical protein [K03144]
- 281.t00001 (EHI_088430): DNA repair helicase [K10843; EC 5.6.2.4]
- 297.t00005 (EHI_132410): DNA repair helicase [K10844; EC 5.6.2.3]
- 197.t00012 (EHI_197850): DNA repair helicase [K10844; EC 5.6.2.3]
- 118.t00017 (EHI_103390): hypothetical protein [K10842]

Name of this pathway: Basal transcription factors - Entamoeba histolytica
KEGG pathway ehi03022
Class: Genetic Information Processing > Transcription
